Organism: Actinobacillus ureae ATCC 25976. Proteins placed by automatic annotation (unreviewed entries).

Sub-pathway: glycolate from 2-phosphoglycolate
Step 1 of 1: phosphoglycolate phosphatase (EC 3.1.3.18). Genes: gph (HMPREF0027_0563, E8KFE6)
  2-phosphoglycolate + H2O = glycolate + phosphate [RHEA:14369]

Pathway: glycolate biosynthesis (organic acid metabolism) in Actinobacillus ureae ATCC 25976.
